1,4-dihydroxy-2-naphthoate biosynthesis in Ornithinibacillus caprae

Class: Quinol/quinone metabolism. Proteins placed by automatic annotation (unreviewed entries).

Sub-pathway: 1,4-dihydroxy-2-naphthoate from chorismate
Step 1 of 7: isochorismate synthase (EC 5.4.4.2). Genes: menF (GMD78_16850, A0A6N8FK59)
  chorismate = isochorismate [RHEA:18985]
Step 2 of 7: 2-succinyl-5-enolpyruvyl-6-hydroxy-3-cyclohexene-1-carboxylic-acid synthase (EC 2.2.1.9). Genes: menD (GMD78_16855, A0A6N8FKY3)
  isochorismate + 2-oxoglutarate + H(+) = 5-enolpyruvoyl-6-hydroxy-2-succinyl-cyclohex-3-ene-1-carboxylate + CO2 [RHEA:25593]
Step 3 of 7: 2-succinyl-6-hydroxy-2,4-cyclohexadiene-1-carboxylate synthase (EC 4.2.99.20). Genes: menH (GMD78_16860, A0A6N8FNJ6)
  5-enolpyruvoyl-6-hydroxy-2-succinyl-cyclohex-3-ene-1-carboxylate = (1R,6R)-6-hydroxy-2-succinyl-cyclohexa-2,4-diene-1-carboxylate + pyruvate [RHEA:25597]
Step 4 of 7: o-succinylbenzoate synthase (EC 4.2.1.113). Genes: menC (GMD78_04550, A0A6N8FDR8)
  (1R,6R)-6-hydroxy-2-succinyl-cyclohexa-2,4-diene-1-carboxylate = 2-succinylbenzoate + H2O [RHEA:10196]
Step 5 of 7: o-succinylbenzoate--CoA ligase (EC 6.2.1.26). Genes: menE (GMD78_16870, A0A6N8FMS1)
  2-succinylbenzoate + ATP + CoA = 2-succinylbenzoyl-CoA + AMP + diphosphate [RHEA:17009]
Step 6 of 7: 1,4-dihydroxy-2-naphthoyl-CoA synthase (EC 4.1.3.36). Genes: menB (GMD78_16865, A0A6N8FKP1)
  2-succinylbenzoyl-CoA + H(+) = 1,4-dihydroxy-2-naphthoyl-CoA + H2O [RHEA:26562]
